Dual specificity mitogen-activated protein kinase kinase 4 (Map2k4, UniProt P47809)

Organism: Mus musculus
EC: 2.7.12.2

Reactions it takes part in
Ras-related C3 botulinum toxin substrate 1 => Dual specificity mitogen-activated protein kinase kinase 4 + Dual specificity mitogen-activated protein kinase kinase 7 + Dual specificity mitogen-activated protein kinase kinase 3 + Dual specificity mitogen-activated protein kinase kinase 6
Dual specificity mitogen-activated protein kinase kinase 4 + Dual specificity mitogen-activated protein kinase kinase 7 => Mitogen-activated protein kinase 8

Regulation
Mitogen-activated protein kinase kinase kinase 1 without Magnesium activates (+) Dual specificity mitogen-activated protein kinase kinase 4
Dual specificity mitogen-activated protein kinase kinase 4 activates (+) Mitogen-activated protein kinase 8 without Magnesium
TGF-beta-activated kinase 1 and MAP3K7-binding protein 2 activates (+) Dual specificity mitogen-activated protein kinase kinase 4

Function
Dual specificity protein kinase which acts as an essential component of the MAP kinase signal transduction pathway. Essential component of the stress-activated protein kinase/c-Jun N-terminal kinase (SAP/JNK) signaling pathway. With MAP2K7/MKK7, is the one of the only known kinase to directly activate the stress-activated protein kinase/c-Jun N-terminal kinases MAPK8/JNK1, MAPK9/JNK2 and MAPK10/JNK3. MAP2K4/MKK4 and MAP2K7/MKK7 both activate the JNKs by phosphorylation, but they differ in their preference for the phosphorylation site in the Thr-Pro-Tyr motif. MAP2K4 shows preference for phosphorylation of the Tyr residue and MAP2K7/MKK7 for the Thr residue. The phosphorylation of the Thr residue by MAP2K7/MKK7 seems to be the prerequisite for JNK activation at least in response to proinflammatory cytokines, while other stimuli activate both MAP2K4/MKK4 and MAP2K7/MKK7 which synergistically phosphorylate JNKs. MAP2K4 is required for maintaining peripheral lymphoid homeostasis. The MKK/JNK signaling pathway is also involved in mitochondrial death signaling pathway, including the release cytochrome c, leading to apoptosis. Whereas MAP2K7/MKK7 exclusively activates JNKs, MAP2K4/MKK4 additionally activates the p38 MAPKs MAPK11, MAPK12, MAPK13 and MAPK14.